Glycolysis / Gluconeogenesis in synthetic bacterium JCVI-Syn3A
Subsystem of mmsyn_V5_bmb_sw_exnh3_09 (SystemsBioinformatics/ecmtool), a genome-scale metabolic model of synthetic bacterium JCVI-Syn3A. It holds 10 reactions and 10 genes.
The model file names no subsystems; reactions are grouped by the subsystem or pathway that their identifiers have in BiGG, VMH, KEGG or MetaCyc, so a group may be only a fragment of its pathway.

reaction | equation | compartment | EC | gene rule | PMID
PGI: Glucose-6-phosphate isomerase | D-Glucose 6-phosphate -> D-Fructose 6-phosphate | cytosol | 5.3.1.9 | MMSYN1_0445 | -
PFK: Phosphofructokinase | ATP + D-Fructose 6-phosphate -> ADP + D-Fructose 1,6-bisphosphate + H+ | cytosol | 2.7.1.11 | MMSYN1_0220 | -
FBA: Fructose-bisphosphate aldolase | D-Fructose 1,6-bisphosphate -> Dihydroxyacetone phosphate + Glyceraldehyde 3-phosphate | cytosol | 4.1.2.13 | MMSYN1_0131 | -
TPI: Triose-phosphate isomerase | Dihydroxyacetone phosphate -> Glyceraldehyde 3-phosphate | cytosol | 5.3.1.1 | MMSYN1_0727 | -
GAPD: Glyceraldehyde-3-phosphate dehydrogenase | Glyceraldehyde 3-phosphate + NAD+ + Phosphate -> 3-Phospho-D-glyceroyl phosphate + H+ + NADH | cytosol | 1.2.1.12, 1.2.1.59 | MMSYN1_0607 | -
PGK: Phosphoglycerate kinase | 3-Phospho-D-glyceroyl phosphate + ADP -> 3-Phospho-D-glycerate + ATP | cytosol | 2.7.2.3 | MMSYN1_0606 | -
PGM: Phosphoglycerate mutase | 3-Phospho-D-glycerate -> D-Glycerate 2-phosphate | cytosol | 5.4.2.1, 5.4.2.11, 5.4.2.12 | MMSYN1_0729 | -
ENO: Enolase | D-Glycerate 2-phosphate -> H2O + Phosphoenolpyruvate | cytosol | 4.2.1.11 | MMSYN1_0213 | -
PYK: Pyruvate kinase | ADP + H+ + Phosphoenolpyruvate -> ATP + Pyruvate | cytosol | 2.7.1.40 | MMSYN1_0221 | -
LDH_L: L-lactate dehydrogenase | H+ + NADH + Pyruvate -> L-Lactate + NAD+ | cytosol | 1.1.1.27 | MMSYN1_0475 | -